EMBL GEMs Salipaludibacillus aurantiacus S9: Nucleotide Metabolism
Organism: Salipaludibacillus aurantiacus S9
3 reactions and 3 genes.
The model file names no subsystems; reactions are grouped by the subsystem or pathway that their identifiers have in BiGG, VMH, KEGG or MetaCyc, so a group may be only a fragment of its pathway.

- AMP + Inorganic triphosphate <=> ADP + Diphosphate in the cytosol. Adenylate kinase (Inorganic triphosphate) (EC 2.7.4.3), encoded by WP_093052605.1.
- CMP + H+ + H2O => Ammonium + UMP in the cytosol. CMP deaminase (EC 3.5.4.12), encoded by WP_093047884.1.
- ATP + Ammonium + UTP => ADP + CTP + 2 H+ + Phosphate in the cytosol. CTP synthase  NH3 (EC 6.3.4.2), encoded by WP_093052995.1.

Genes: WP_093052605.1, WP_093047884.1, WP_093052995.1